Dimethylallyl diphosphate biosynthesis in Tistrella mobilis KA081020-065

Class: Isoprenoid biosynthesis. Proteins placed by automatic annotation (unreviewed entries).

Sub-pathway: dimethylallyl diphosphate from (2E)-4-hydroxy-3-methylbutenyl diphosphate
Step 1 of 1: 4-hydroxy-3-methylbut-2-enyl diphosphate reductase (EC 1.17.7.4). Genes: ispH (TMO_2793, I3TPE3)
  isopentenyl diphosphate + 2 oxidized [2Fe-2S]-[ferredoxin] + H2O = (2E)-4-hydroxy-3-methylbut-2-enyl diphosphate + 2 reduced [2Fe-2S]-[ferredoxin] + 2 H(+) [RHEA:24488]
  dimethylallyl diphosphate + 2 oxidized [2Fe-2S]-[ferredoxin] + H2O = (2E)-4-hydroxy-3-methylbut-2-enyl diphosphate + 2 reduced [2Fe-2S]-[ferredoxin] + 2 H(+) [RHEA:24825]
